# Terpenoid backbone biosynthesis - Tenebrio molitor (yellow mealworm)
KEGG pathway tmol00900
Organism: Tenebrio molitor (yellow mealworm) (Eukaryotes > Animals > Insects > Coleoptera)
The steps and any description are KEGG's general ones. This genome's genes are matched to them by orthology.
Only part of this genome's gene assignments is listed here.
Class: Metabolism > Metabolism of terpenoids and polyketides

[C5 isoprenoid biosynthesis, mevalonate pathway (module M00095, complete in this genome)]
1) Acetyl-CoA <=> Acetoacetyl-CoA. 2 Acetyl-CoA <=> CoA + Acetoacetyl-CoA (R00238, EC 2.3.1.9). Catalysed by acetyl-CoA C-acetyltransferase: Acat1 (138135605), Acat2 (138139987).
2) Acetoacetyl-CoA + Acetyl-CoA => (S)-3-Hydroxy-3-methylglutaryl-CoA. Reaction R01978.
3) (S)-3-Hydroxy-3-methylglutaryl-CoA => (R)-Mevalonate. Reaction R02082.
4) (R)-Mevalonate => (R)-5-Phosphomevalonate. ATP + (R)-Mevalonate <=> ADP + (R)-5-Phosphomevalonate (R02245, EC 2.7.1.36). Catalysed by mevalonate kinase: Mvk (138128854).
5) (R)-5-Phosphomevalonate => (R)-5-Diphosphomevalonate. ATP + (R)-5-Phosphomevalonate <=> ADP + (R)-5-Diphosphomevalonate (R03245, EC 2.7.4.2). Catalysed by phosphomevalonate kinase: Pmvk (138134983).
6) (R)-5-Diphosphomevalonate => Isopentenyl diphosphate. ATP + (R)-5-Diphosphomevalonate <=> ADP + Orthophosphate + Isopentenyl diphosphate + CO2 (R01121, EC 4.1.1.33). Catalysed by diphosphomevalonate decarboxylase: Mvd (138139461).
7) Isopentenyl diphosphate <=> Dimethylallyl diphosphate (R01123, EC 5.3.3.2). Catalysed by isopentenyl-diphosphate Delta-isomerase: Idi (138123701).

[C10-C20 isoprenoid biosynthesis, non-plant eukaryotes (module M00367, complete in this genome)]
1) Dimethylallyl diphosphate + Isopentenyl diphosphate => Geranyl diphosphate. Dimethylallyl diphosphate + Isopentenyl diphosphate <=> Diphosphate + Geranyl diphosphate (R01658, EC 2.5.1.1). Catalysed by farnesyl diphosphate synthase: Fpps (138122700); geranylgeranyl diphosphate synthase, type III: 138138776, 138138903, 138139119, 138139410.
2) Geranyl diphosphate + Isopentenyl diphosphate => trans,trans-Farnesyl diphosphate. Geranyl diphosphate + Isopentenyl diphosphate <=> Diphosphate + trans,trans-Farnesyl diphosphate (R02003, EC 2.5.1.10). Catalysed by farnesyl diphosphate synthase: Fpps; geranylgeranyl diphosphate synthase, type III: 138138776, 138138903, 138139119, 138139410.
3) trans,trans-Farnesyl diphosphate + Isopentenyl diphosphate => Geranylgeranyl diphosphate. trans,trans-Farnesyl diphosphate + Isopentenyl diphosphate <=> Diphosphate + Geranylgeranyl diphosphate (R02061, EC 2.5.1.29). Catalysed by geranylgeranyl diphosphate synthase, type III: 138138776, 138138903, 138139119, 138139410.

[Further reactions]
* trans,trans-Farnesyl diphosphate => ditrans,polycis-Polyprenyl diphosphate. trans,trans-Farnesyl diphosphate + n Isopentenyl diphosphate <=> ditrans,polycis-Polyprenyl diphosphate + n Diphosphate (R05556, EC 2.5.1.87). Catalysed by ditrans,polycis-polyprenyl diphosphate synthase: Dhdds (138139149); dehydrodolichyl diphosphate syntase complex subunit NUS1: Tango14 (138136315).
* (2E,6E)-Farnesol <=> 2-trans,6-trans-Farnesal. (2E,6E)-Farnesol + NADP+ <=> 2-trans,6-trans-Farnesal + NADPH + H+ (R03264, EC 1.1.1.216). Catalysed by NADP+-dependent farnesol dehydrogenase: 138123820, 138123859, 138123889, 138127936, 138128760, 138129205, 138129782, 138129904, 138129943, 138129944, 138129949, 138136251, 138136258.
* trans,trans-Farnesyl diphosphate => all-trans-Decaprenyl diphosphate. trans,trans-Farnesyl diphosphate + 7 Isopentenyl diphosphate <=> all-trans-Decaprenyl diphosphate + 7 Diphosphate (R09249, EC 2.5.1.91). Catalysed by decaprenyl-diphosphate synthase subunit 1: qless (138134413).
* trans,trans-Farnesyl diphosphate => S-Farnesyl protein. trans,trans-Farnesyl diphosphate + Protein-cysteine <=> S-Farnesyl protein + Diphosphate (R09844, EC 2.5.1.58). Catalysed by protein farnesyltransferase subunit beta: Fntb (138124521); protein farnesyltransferase/geranylgeranyltransferase type-1 subunit alpha: Fnta (138135798).
* S-Farnesyl protein => Protein C-terminal S-farnesyl-L-cysteine. S-Farnesyl protein + H2O <=> Protein C-terminal S-farnesyl-L-cysteine + Peptide (R09845, EC 3.4.24.84, 3.4.22.-). Catalysed by intramembrane prenyl-peptidase: Sras (138124621).
* Protein C-terminal S-farnesyl-L-cysteine => Protein C-terminal S-farnesyl-L-cysteine methyl ester. S-Adenosyl-L-methionine + Protein C-terminal S-farnesyl-L-cysteine <=> S-Adenosyl-L-homocysteine + Protein C-terminal S-farnesyl-L-cysteine methyl ester (R04496, EC 2.1.1.100). Catalysed by protein-S-isoprenylcysteine O-methyltransferase: ste14 (138130913).

[Modules complete in this genome]
* C10-C20 isoprenoid biosynthesis, non-plant eukaryotes (M00367)
* C5 isoprenoid biosynthesis, mevalonate pathway (M00095)
